Streptomycin biosynthesis - Pectobacterium parmentieri RNS 08-42-1A
KEGG pathway ppar00521
Organism: Pectobacterium parmentieri RNS 08-42-1A (Prokaryotes > Bacteria > Enterobacteria > Pectobacterium)
The steps and any description are KEGG's general ones. This genome's genes are matched to them by orthology.
Class: Metabolism > Biosynthesis of other secondary metabolites

Streptomycin is an aminocyclitol-aminoglycoside antibiotic produced by Streptomyces griseus. Streptomycin consists of aminocyclitol (streptidine), 6-deoxyhexose (streptose), and N-methyl-L-glucosamine moieties, which are formed by independent biosynthetic pathways. All of the moieties are derived from D-glucose. The streptidine moiety is synthesized via myo-inositol, which is then oxidized at C-1 and transaminated to give scyllo-inosamine. After phosphorylation, the compound is transamidinated by arginine. The same procedure is repeated at the C-3 position. The streptose moiety is made from D-glucose via a dTDP-glucose pathway. The exact biosynthetic route for the N-methyl-L-glucosamine moiety is unknown, though the biosynthetic gene cluster have been proposed.

## dTDP-L-Rha biosynthesis, Glc-1P => dTDP-L-Rha (module M00793, complete in this genome)
1) D-Glucose 1-phosphate => dTDP-glucose. dTTP + D-Glucose 1-phosphate <=> Diphosphate + dTDP-glucose (R02328, EC 2.7.7.24). Catalysed by glucose-1-phosphate thymidylyltransferase: A8F97_03585.
2) dTDP-glucose => dTDP-4-oxo-6-deoxy-D-glucose. dTDP-glucose <=> dTDP-4-oxo-6-deoxy-D-glucose + H2O (R06513, EC 4.2.1.46). Catalysed by dTDP-glucose 4,6-dehydratase: A8F97_20490.
3) dTDP-4-oxo-6-deoxy-D-glucose <=> dTDP-4-dehydro-beta-L-rhamnose (R06514, EC 5.1.3.13). Catalysed by dTDP-4-dehydrorhamnose 3,5-epimerase: A8F97_03580.
4) dTDP-4-dehydro-beta-L-rhamnose => dTDP-L-rhamnose. dTDP-L-rhamnose + NADP+ <=> dTDP-4-dehydro-beta-L-rhamnose + NADPH + H+ (R02777, EC 1.1.1.133). Catalysed by dTDP-4-dehydrorhamnose reductase: A8F97_03575.

## Further reactions
* D-Glucose 1-phosphate <=> D-Glucose 6-phosphate (R08639, EC 5.4.2.2). Catalysed by phosphoglucomutase: A8F97_03085.
* 1D-myo-Inositol 3-phosphate => myo-Inositol. 1D-myo-Inositol 3-phosphate + H2O <=> myo-Inositol + Orthophosphate (R01187, EC 3.1.3.25). Catalysed by myo-inositol-1(or 4)-monophosphatase: A8F97_12650, A8F97_19540.
* myo-Inositol => 2,4,6/3,5-Pentahydroxycyclohexanone. myo-Inositol + NAD+ <=> 2,4,6/3,5-Pentahydroxycyclohexanone + NADH + H+ (R01183, EC 1.1.1.18). Catalysed by myo-inositol 2-dehydrogenase / D-chiro-inositol 1-dehydrogenase: A8F97_03670, A8F97_13700.
* D-Glucose => D-Glucose 6-phosphate. ATP + D-Glucose <=> ADP + D-Glucose 6-phosphate (R00299, EC 2.7.1.2). Catalysed by glucokinase: A8F97_03415.

## Modules complete in this genome
* dTDP-L-Rha biosynthesis, Glc-1P => dTDP-L-Rha (M00793)
